One subsystem of Gut microbiome atlas model msp_2014, a genome-scale metabolic model of unclassified Ruminococcaceae (metagenomic species pangenome msp_2014): 7 reactions.
The model file names no subsystems; reactions are grouped by the subsystem or pathway that their identifiers have in BiGG, VMH, KEGG or MetaCyc, so a group may be only a fragment of its pathway.

1. 5'-deoxy-5-fluorocytidine aminohydrolase, EC 3.5.4.5
   NH3 + Doxifluridine -> H2O + H+ + 5'-Deoxy-5-fluorocytidine  (cytosol)

2. 5-fluorouridine monophosphate:diphosphate, EC 2.4.2.10
   PRPP + 5-FU -> PPi + 5-Fluorouridine monophosphate  (cytosol)

3. ATP:5-fluorouridine 5'-phosphotransferase, EC 2.7.1.48
   ATP + 5-Fluorouridine <-> ADP + 5-Fluorouridine monophosphate  (cytosol)

4. 6-thioinosine 5'-monophosphate:diphosphate, EC 2.4.2.8
   PRPP + Mercaptopurine <-> PPi + 6-Thioinosine 5'-monophosphate  (cytosol)

5. 6-methylthiopurine 5'-monophosphate ribonucleotide:diphosphate, EC 2.4.2.8
   PRPP + 6-Methylmercaptopurine -> PPi + 6-Methylthioinosine-5'-monophosphate  (cytosol)

6. 6-thioguanosine monophosphate:diphosphate, EC 2.4.2.8
   PRPP + Thioguanine <-> PPi + 6-Thioguanosine monophosphate  (cytosol)

7. 6-thioxanthine 5'-monophosphate:L-glutamine amido-ligase, EC 6.3.5.2
   PPi + AMP + L-Glutamate + H+ + 6-Thioguanosine monophosphate -> H2O + ATP + L-Glutamine + 6-Thioxanthine 5'-monophosphate  (cytosol)

Subsystem: Drug metabolism - other enzymes